Glyoxylate and dicarboxylate metabolism - Klebsiella michiganensis E718
KEGG pathway koe00630
Organism: Klebsiella michiganensis E718 (Prokaryotes > Bacteria > Enterobacteria > Klebsiella)
The steps and any description are KEGG's general ones. This genome's genes are matched to them by orthology.
Class: Metabolism > Carbohydrate metabolism

[Glyoxylate cycle (module M00012, complete in this genome)]
(1) Acetyl-CoA + Oxaloacetate <=> Citrate. Citrate + CoA <=> Acetyl-CoA + H2O + Oxaloacetate (R00351, EC 2.3.3.1). Catalysed by citrate synthase: A225_1738, A225_3906.
(2) Citrate <=> cis-Aconitate. Citrate <=> cis-Aconitate + H2O (R01325, EC 4.2.1.3). Catalysed by aconitate hydratase: A225_2539; aconitate hydratase 2 / 2-methylisocitrate dehydratase: A225_0924, A225_2167.
(3) cis-Aconitate <=> Isocitrate. Isocitrate <=> cis-Aconitate + H2O (R01900, EC 4.2.1.3). Catalysed by aconitate hydratase: A225_2539; aconitate hydratase 2 / 2-methylisocitrate dehydratase: A225_0924, A225_2167.
(4) Isocitrate => Glyoxylate. Isocitrate <=> Succinate + Glyoxylate (R00479, EC 4.1.3.1). Catalysed by isocitrate/methylisocitrate lyase: A225_0273.
(5) Acetyl-CoA + Glyoxylate <=> (S)-Malate. (S)-Malate + CoA <=> Acetyl-CoA + H2O + Glyoxylate (R00472, EC 2.3.3.9). Catalysed by malate synthase: A225_0272.
(6) (S)-Malate <=> Oxaloacetate. (S)-Malate + NAD+ <=> Oxaloacetate + NADH + H+ (R00342, EC 1.1.1.37). Catalysed by malate dehydrogenase: A225_5255.

[Further reactions]
- Acetyl-CoA => Acetoacetyl-CoA. 2 Acetyl-CoA <=> CoA + Acetoacetyl-CoA (R00238, EC 2.3.1.9). Catalysed by acetyl-CoA C-acetyltransferase: A225_4827, A225_4874.
- (R)-Methylmalonyl-CoA <=> Succinyl-CoA (R00833, EC 5.4.99.2). Catalysed by methylmalonyl-CoA mutase: A225_4948.
- 2-Phosphoglycolate => Glycolate. 2-Phosphoglycolate + H2O <=> Glycolate + Orthophosphate (R01334, EC 3.1.3.18). Catalysed by phosphoglycolate phosphatase: A225_5378.
- Hydrogen peroxide => Oxygen. 2 Hydrogen peroxide <=> Oxygen + 2 H2O (R00009, EC 1.11.1.6). Catalysed by catalase: A225_2501, A225_4143.
- Glyoxylate + L-Glutamate => 2-Oxoglutarate + Glycine. Glycine + 2-Oxoglutarate <=> Glyoxylate + L-Glutamate (R00372, EC 2.6.1.-). Catalysed by 2-aminoadipate transaminase: A225_5015.
- Glyoxylate => Glycine. L-Alanine + Glyoxylate <=> Pyruvate + Glycine (R00369, EC 2.6.1.-). Catalysed by 2-aminoadipate transaminase: A225_5015.
- Glycine => L-Serine. 5,10-Methylenetetrahydrofolate + Glycine + H2O <=> Tetrahydrofolate + L-Serine (R00945, EC 2.1.2.1). Catalysed by glycine hydroxymethyltransferase: A225_4400.
- Hydroxypyruvate => D-Glycerate. D-Glycerate + NAD+ <=> Hydroxypyruvate + NADH + H+ (R01388, EC 1.1.1.81). Catalysed by glyoxylate/hydroxypyruvate/2-ketogluconate reductase: A225_5582; glyoxylate/hydroxypyruvate reductase: A225_2272, A225_4496.
- Hydroxypyruvate => D-Glycerate. D-Glycerate + NADP+ <=> Hydroxypyruvate + NADPH + H+ (R01392, EC 1.1.1.79, 1.1.1.81). Catalysed by glyoxylate/hydroxypyruvate/2-ketogluconate reductase: A225_5582; glyoxylate/hydroxypyruvate reductase: A225_2272, A225_4496.
- Glycine => Ammonia. Glycine + Tetrahydrofolate + NAD+ <=> 5,10-Methylenetetrahydrofolate + Ammonia + CO2 + NADH + H+ (R01221, EC 1.4.1.27). Catalysed by glycine cleavage system P protein (glycine dehydrogenase): A225_4934; dihydrolipoyl dehydrogenase: A225_0920, A225_2957; glycine cleavage system T protein (aminomethyltransferase): A225_4936; glycine cleavage system H protein: A225_4935.
- L-Glutamate => L-threo-3-Methylaspartate. L-threo-3-Methylaspartate <=> L-Glutamate (R00262, EC 5.4.99.1). Catalysed by methylaspartate mutase sigma subunit: A225_1759; methylaspartate mutase epsilon subunit: A225_1757.
- L-threo-3-Methylaspartate => Mesaconate. L-threo-3-Methylaspartate <=> Mesaconate + Ammonia (R03696, EC 4.3.1.2). Catalysed by methylaspartate ammonia-lyase: A225_1756.
- Formate <=> CO2. Formate + NAD+ <=> H+ + CO2 + NADH (R00519, EC 1.17.1.9). Catalysed by formate dehydrogenase major subunit: A225_0017; formate dehydrogenase iron-sulfur subunit: A225_0016; formate dehydrogenase subunit gamma: A225_0015.
- Glycolaldehyde <=> Glycolate. Glycolaldehyde + NAD+ + H2O <=> Glycolate + NADH + H+ (R01333, EC 1.2.1.21). Catalysed by lactaldehyde dehydrogenase / glycolaldehyde dehydrogenase: A225_2777.
- Glycolate <=> Glyoxylate. Glycolate + NADP+ <=> Glyoxylate + NADPH + H+ (R00465, EC 1.1.1.79). Catalysed by glyoxylate/hydroxypyruvate/2-ketogluconate reductase: A225_5582; glyoxylate/hydroxypyruvate reductase: A225_2272, A225_4496.
- L-Glutamate => L-Glutamine. ATP + L-Glutamate + Ammonia <=> ADP + Orthophosphate + L-Glutamine (R00253, EC 6.3.1.2). Catalysed by glutamine synthetase: A225_0007.
- D-Glycerate <=> 2-Hydroxy-3-oxopropanoate. D-Glycerate + NAD+ <=> 2-Hydroxy-3-oxopropanoate + NADH + H+ (R01745, EC 1.1.1.60). Catalysed by 2-hydroxy-3-oxopropionate reductase: A225_5142.
- D-Glycerate <=> 2-Hydroxy-3-oxopropanoate. D-Glycerate + NADP+ <=> 2-Hydroxy-3-oxopropanoate + NADPH + H+ (R01747, EC 1.1.1.60). Catalysed by 2-hydroxy-3-oxopropionate reductase: A225_5142.
- D-Glycerate => 2-Phospho-D-glycerate. D-Glycerate + ATP <=> 2-Phospho-D-glycerate + ADP (R08572, EC 2.7.1.165). Catalysed by glycerate 2-kinase: A225_4696, A225_4878, A225_5141.
- Acetate => Acetyl-CoA. ATP + Acetate + CoA <=> AMP + Diphosphate + Acetyl-CoA (R00235, EC 6.2.1.1). Catalysed by acetyl-CoA synthetase: A225_0358.
- (R,R)-Tartaric acid <=> Oxaloacetate. (R,R)-Tartaric acid <=> Oxaloacetate + H2O (R00339, EC 4.2.1.32). Catalysed by L(+)-tartrate dehydratase alpha subunit: A225_5251; L(+)-tartrate dehydratase beta subunit: A225_5250.
- 4-Hydroxy-2-oxoglutarate <=> Pyruvate + Glyoxylate (R00470, EC 4.1.3.42). Catalysed by 2-dehydro-3-deoxyphosphogluconate aldolase / (4S)-4-hydroxy-2-oxoglutarate aldolase: A225_3662.
- N-Formylderivatives => Formate. N-Formyl-L-glutamate + H2O <=> Formate + L-Glutamate (R00525, EC 3.5.1.68). Catalysed by N-formylglutamate deformylase: A225_1118.
- N-Formylderivatives => Formate. 10-Formyltetrahydrofolate + H2O <=> Formate + Tetrahydrofolate (R00944, EC 3.5.1.10). Catalysed by formyltetrahydrofolate deformylase: A225_3499.
- Ethylene glycol <=> Glycolaldehyde. Ethylene glycol + NAD+ <=> Glycolaldehyde + NADH + H+ (R01781, EC 1.1.1.77). Catalysed by lactaldehyde reductase: A225_4622.
- meso-Tartaric acid <=> 2-Hydroxy-3-oxosuccinate. meso-Tartaric acid + NAD+ <=> 2-Hydroxy-3-oxosuccinate + NADH + H+ (R02545, EC 1.1.1.93). Catalysed by tartrate dehydrogenase/decarboxylase / D-malate dehydrogenase: A225_2229.
- (R,R)-Tartaric acid <=> 2-Hydroxy-3-oxosuccinate. (R,R)-Tartaric acid + NAD+ <=> 2-Hydroxy-3-oxosuccinate + NADH + H+ (R06180, EC 1.1.1.93). Catalysed by tartrate dehydrogenase/decarboxylase / D-malate dehydrogenase: A225_2229.

[Compounds on the reference map, across all species]
Oxygen; CO2; Ammonia; Pyruvate; Acetyl-CoA; L-Glutamate; 2-Oxoglutarate; Hydrogen peroxide; Acetate; Oxaloacetate; Glycine; Succinate; Glyoxylate; Formate; L-Glutamine; L-Serine; Succinyl-CoA; Propanoyl-CoA; Glycerone phosphate; Butanoyl-CoA; (S)-Malate; Citrate; Glycolate; Hydroxypyruvate; 3-Phospho-D-glycerate; Oxalate; D-Glycerate; Glycolaldehyde; Isocitrate; Oxalyl-CoA; Acetoacetyl-CoA; cis-Aconitate; meso-Tartaric acid; 2-Phospho-D-glycerate; (S)-Methylmalonyl-CoA; Formyl-CoA; Crotonoyl-CoA; Pentanoyl-CoA; (R,R)-Tartaric acid; Dihydroxyfumarate; 2-Phosphoglycolate; 4-Hydroxy-2-oxoglutarate; 2-Hydroxy-3-oxopropanoate; D-Ribulose 1,5-bisphosphate; (R)-Methylmalonyl-CoA; Ethylene glycol; Mesaconate; 3-Ethylmalate; 3-Oxalomalate; 3-Propylmalate; Formyl phosphate; 2-Hydroxy-3-oxoadipate; 2-Hydroxy-3-oxosuccinate; trans-2,3-Epoxysuccinate; (R)-3-Hydroxybutanoyl-CoA; L-threo-3-Methylaspartate; L-Malyl-CoA; L-erythro-3-Methylmalyl-CoA; 2-Methylfumaryl-CoA; N-Formylderivatives; (2S)-Ethylmalonyl-CoA; (2S)-Methylsuccinyl-CoA; (2R)-Ethylmalonyl-CoA; D-Ribulose 1-phosphate

[Modules complete in this genome]
- Glyoxylate cycle (M00012)
- Glycine cleavage system (M00621)

[Related pathways]
- Glycolysis / Gluconeogenesis; Citrate cycle (TCA cycle); Pentose phosphate pathway; Ascorbate and aldarate metabolism; Fatty acid degradation; Purine metabolism; Alanine, aspartate and glutamate metabolism; Glycine, serine and threonine metabolism; Pyruvate metabolism; Carbon fixation by Calvin cycle; Vitamin B6 metabolism; Nitrogen metabolism
